EMBL GEMs Amantichitinum ursilacus IGB 41: Transport, Outer Membrane Porin
Organism: Amantichitinum ursilacus IGB 41
93 reactions and 6 genes.
The model file names no subsystems; reactions are grouped by the subsystem or pathway that their identifiers have in BiGG, VMH, KEGG or MetaCyc, so a group may be only a fragment of its pathway.

1. 23cAMP transport via diffusion (extracellular to periplasm) (23CAMPtex)
   2',3'-Cyclic AMP [extracellular space] ⇌ 2',3'-Cyclic AMP [periplasm]

2. 23cCMP transport via diffusion (extracellular to periplasm) (23CCMPtex)
   2',3'-Cyclic CMP [extracellular space] ⇌ 2',3'-Cyclic CMP [periplasm]

3. 23cGMP transport via diffusion (extracellular to periplasm) (23CGMPtex)
   2',3'-Cyclic GMP [extracellular space] ⇌ 2',3'-Cyclic GMP [periplasm]

4. 23cUMP transport via diffusion (extracellular to periplasm) (23CUMPtex)
   2',3'-Cyclic UMP [extracellular space] ⇌ 2',3'-Cyclic UMP [periplasm]

5. 3 hydroxyphenylacetic acid transport via diffusion extracellular to periplasm (3hoxpactex)
   3 Hydroxyphenylacetic acid [extracellular space] ⇌ 3 Hydroxyphenylacetic acid [periplasm]
   Genes: WP_053939114.1

6. O-Acetyl-L-serine transport via diffusion (extracellular to periplasm) (ACSERtex)
   O-Acetyl-L-serine [extracellular space] ⇌ O-Acetyl-L-serine [periplasm]

7. Acetate transport via diffusion (extracellular to periplasm) (ACtex)
   Acetate [extracellular space] ⇌ Acetate [periplasm]
   Genes: WP_053935992.1 or WP_053938577.1

8. Adenine transport via diffusion (extracellular to periplasm) (ADEtex)
   Adenine [extracellular space] ⇌ Adenine [periplasm]

9. Allantoin transport via diffusion (extracellular to periplasm) (ALLTNtex)
   Allantoin [extracellular space] ⇌ Allantoin [periplasm]

10. AMP transport via diffusion (extracellular to periplasm) (AMPtex)
   AMP [extracellular space] ⇌ AMP [periplasm]

11. L-asparagine transport via diffusion (extracellular to periplasm) (ASNtex)
   L-Asparagine [extracellular space] ⇌ L-Asparagine [periplasm]

12. Butanesulfonate transport via diffusion (extracellular to periplasm) (BUTSO3tex)
   Butanesulfonate [extracellular space] ⇌ Butanesulfonate [periplasm]
   Genes: WP_053935992.1 or WP_053938577.1

13. Butyrate transport via diffusion (extracellular to periplasm) (BUTtex)
   Butyrate (n-C4:0) [extracellular space] ⇌ Butyrate (n-C4:0) [periplasm]
   Genes: WP_053935992.1 or WP_053938577.1

14. Calcium (Ca+2) transport via diffusion (extracellular to periplasm) (CA2tex), EC 3.6.3.8
   Calcium [extracellular space] ⇌ Calcium [periplasm]
   Genes: WP_053935992.1 or WP_053938577.1

15. Cadmium (Cd+2) transport via diffusion (extracellular to periplasm) (CD2tex)
   Cadmium [extracellular space] ⇌ Cadmium [periplasm]
   Genes: WP_053935992.1 or WP_053938577.1

16. Citrate transport via diffusion (extracellular to periplasm) (CITtex)
   Citrate [extracellular space] ⇌ Citrate [periplasm]

17. Cellobiose transport transport via diffusion extracellular to periplasm (CLBtex)
   Cellobiose [extracellular space] ⇌ Cellobiose [periplasm]
   Genes: WP_053939114.1

18. Cellobiose transport via permease (CLBtpp)
   Cellobiose [periplasm] → Cellobiose [cytosol]

19. Chloride (Cl-1) transport via diffusion (extracellular to periplasm) (CLtex)
   Chloride [extracellular space] ⇌ Chloride [periplasm]
   Genes: WP_053935992.1 or WP_053938577.1

20. CMP transport via diffusion (extracellular to periplasm) (CMPtex)
   CMP [extracellular space] ⇌ CMP [periplasm]

21. CO2 transport via diffusion (extracellular to periplasm) (CO2tex)
   CO2 [extracellular space] ⇌ CO2 [periplasm]
   Genes: WP_053935992.1 or WP_053938577.1

22. Cobalt (Co+2) transport via diffusion (extracellular to periplasm) (COBALT2tex)
   Co2+ [extracellular space] ⇌ Co2+ [periplasm]
   Genes: WP_053935992.1 or WP_053938577.1

23. Copper (Cu+2) transport via diffusion (extracellular to periplasm) (CU2tex)
   Cu2+ [extracellular space] ⇌ Cu2+ [periplasm]
   Genes: WP_053935992.1 or WP_053938577.1

24. Copper (Cu+1) transport via diffusion (extracellular to periplasm) (CUtex)
   Cu+ [extracellular space] ⇌ Cu+ [periplasm]
   Genes: WP_053935992.1 or WP_053938577.1

25. L-cysteine transport via diffusion (extracellular to periplasm) (CYStex)
   L-Cysteine [extracellular space] ⇌ L-Cysteine [periplasm]

26. DAMP transport via diffusion (extracellular to periplasm) (DAMPtex)
   DAMP [extracellular space] ⇌ DAMP [periplasm]

27. D-arabinose transport via diffusion (extracellular to periplasm) (DARBtex)
   D Arabinose [extracellular space] ⇌ D Arabinose [periplasm]
   Genes: WP_053939114.1

28. Decanoate transport via diffusion (extracellular to periplasm) (DCAtex)
   Decanoate (n-C10:0) [extracellular space] ⇌ Decanoate (n-C10:0) [periplasm]

29. DCMP transport via diffusion (extracellular to periplasm) (DCMPtex)
   DCMP [extracellular space] ⇌ DCMP [periplasm]

30. DGMP transport via diffusion (extracellular to periplasm) (DGMPtex)
   DGMP [extracellular space] ⇌ DGMP [periplasm]

31. Deoxyguanosine transport via diffusion (extracellular to periplasm) (DGSNtex)
   Deoxyguanosine [extracellular space] ⇌ Deoxyguanosine [periplasm]

32. DTMP transport via diffusion (extracellular to periplasm) (DTMPtex)
   DTMP [extracellular space] ⇌ DTMP [periplasm]

33. Ethanesulfonate transport via diffusion (extracellular to periplasm) (ETHSO3tex)
   Ethanesulfonate [extracellular space] ⇌ Ethanesulfonate [periplasm]
   Genes: WP_053935992.1 or WP_053938577.1

34. Ethanol transport via diffusion (extracellular to periplasm) (ETOHtex)
   Ethanol [extracellular space] ⇌ Ethanol [periplasm]
   Genes: WP_053935992.1 or WP_053938577.1

35. Iron (II) transport via diffusion (extracellular to periplasm) (FE2tex)
   Fe2+ [extracellular space] ⇌ Fe2+ [periplasm]
   Genes: WP_053935992.1 or WP_053938577.1

36. Iron (III) transport via diffusion (extracellular to periplasm) (FE3tex)
   Fe3+ [extracellular space] ⇌ Fe3+ [periplasm]
   Genes: WP_053935992.1 or WP_053938577.1

37. D-fructose transport via diffusion (extracellular to periplasm) (FRUtex)
   D-Fructose [extracellular space] ⇌ D-Fructose [periplasm]

38. Fumarate transport via diffusion (extracellular to periplasm) (FUMtex)
   Fumarate [extracellular space] ⇌ Fumarate [periplasm]

39. Glycero-3-phosphocholine transport via diffusion (extracellular to periplasm) (G3PCtex)
   Sn-Glycero-3-phosphocholine [extracellular space] ⇌ Sn-Glycero-3-phosphocholine [periplasm]

40. Glycero-3-phospho-1-inositol transport via diffusion (extracellular to periplasm) (G3PItex)
   Sn-Glycero-3-phospho-1-inositol [extracellular space] ⇌ Sn-Glycero-3-phospho-1-inositol [periplasm]

41. Glycerophosphserine transport via diffusion (extracellular to periplasm) (G3PStex)
   Glycerophosphoserine [extracellular space] ⇌ Glycerophosphoserine [periplasm]

42. D-galactonate transport via diffusion (extracellular to periplasm) (GALCTNtex)
   D-Galactonate [extracellular space] ⇌ D-Galactonate [periplasm]

43. D-galacturonate transport via diffusion (extracellular to periplasm) (GALURtex)
   D-Galacturonate [extracellular space] ⇌ D-Galacturonate [periplasm]
   Genes: WP_053935992.1 or WP_053938577.1

44. D-gluconate transport via diffusion (extracellular to periplasm) (GLCNtex)
   D-Gluconate [extracellular space] ⇌ D-Gluconate [periplasm]

45. Glucose transport via diffusion (extracellular to periplasm) (GLCtex)
   D-Glucose [extracellular space] ⇌ D-Glucose [periplasm]
   Genes: WP_053937187.1

46. D-glucuronat transport via diffusion (extracellular to periplasm) (GLCURtex)
   D-Glucuronate [extracellular space] ⇌ D-Glucuronate [periplasm]
   Genes: WP_053935992.1 or WP_053938577.1

47. L-glutamine transport via diffusion (extracellular to periplasm) (GLNtex)
   L-Glutamine [extracellular space] ⇌ L-Glutamine [periplasm]

48. Glycolate transport via diffusion (extracellular to periplasm) (GLYCLTtex)
   Glycolate [extracellular space] ⇌ Glycolate [periplasm]

49. Glycerol transport via diffusion (extracellular to periplasm) (GLYCtex)
   Glycerol [extracellular space] ⇌ Glycerol [periplasm]
   Genes: WP_053935992.1 or WP_053938577.1

50. GMP transport via diffusion (extracellular to periplasm) (GMPtex)
   GMP [extracellular space] ⇌ GMP [periplasm]

51. H2O transport via diffusion (extracellular to periplasm) (H2Otex)
   H2O [extracellular space] ⇌ H2O [periplasm]
   Genes: WP_053935992.1 or WP_053936081.1 or WP_053938577.1 or WP_053939373.1 (can also be spontaneous)

52. Hydrogen transport via diffusion (extracellular to periplasm) (H2tex)
   H2 [extracellular space] ⇌ H2 [periplasm]
   Genes: WP_053935992.1 or WP_053938577.1

53. Proton transport via diffusion (extracellular to periplasm) (Htex)
   H+ [extracellular space] ⇌ H+ [periplasm]
   Genes: WP_053935992.1 or WP_053938577.1

54. Hypoxanthine transport via diffusion (extracellular to periplasm) (HYXNtex)
   Hypoxanthine [extracellular space] ⇌ Hypoxanthine [periplasm]
   Genes: WP_053935992.1 or WP_053938577.1

55. L-isoleucine transport via diffusion (extracellular to periplasm) (ILEtex)
   L-Isoleucine [extracellular space] ⇌ L-Isoleucine [periplasm]
   Genes: WP_053935992.1 or WP_053938577.1

56. IMP transport via diffusion (extracellular to periplasm) (IMPtex)
   IMP [extracellular space] ⇌ IMP [periplasm]

57. Isethionate transport via diffusion (extracellular to periplasm) (ISETACtex)
   Isethionic acid [extracellular space] ⇌ Isethionic acid [periplasm]
   Genes: WP_053935992.1 or WP_053938577.1

58. Potassium transport via diffusion (extracellular to periplasm) (Ktex)
   Potassium [extracellular space] ⇌ Potassium [periplasm]
   Genes: WP_053935992.1 or WP_053938577.1

59. L-alanyl-L-glutamate transport via diffusion (extracellular to periplasm) (LALALGLUtex)
   L-alanine-L-glutamate [extracellular space] ⇌ L-alanine-L-glutamate [periplasm]

60. L-leucine transport via diffusion (extracellular to periplasm) (LEUtex)
   L-Leucine [extracellular space] ⇌ L-Leucine [periplasm]
   Genes: WP_053935992.1 or WP_053938577.1

61. L-lysine transport via diffusion (extracellular to periplasm) (LYStex)
   L-Lysine [extracellular space] ⇌ L-Lysine [periplasm]
   Genes: WP_053935992.1 or WP_053938577.1

62. Methanol transport via diffusion (extracellular to periplasm) (MEOHtex)
   Methanol [extracellular space] ⇌ Methanol [periplasm]
   Genes: WP_053935992.1 or WP_053938577.1

63. Magnesium (Mg+2) transport via diffusion (extracellular to periplasm) (MG2tex)
   Magnesium [extracellular space] ⇌ Magnesium [periplasm]
   Genes: WP_053935992.1 or WP_053938577.1

64. Manganese (Mn+2) transport via diffusion (extracellular to periplasm) (MNtex)
   Mn2+ [extracellular space] ⇌ Mn2+ [periplasm]
   Genes: WP_053935992.1 or WP_053938577.1

65. Molybdate transport via diffusion (extracellular to periplasm) (MOBDtex)
   Molybdate [extracellular space] ⇌ Molybdate [periplasm]
   Genes: WP_053935992.1 or WP_053938577.1

66. Methanesulfonate transport via diffusion (extracellular to periplasm) (MSO3tex)
   Methanesulfonate [extracellular space] ⇌ Methanesulfonate [periplasm]
   Genes: WP_053935992.1 or WP_053938577.1

67. Sodium transport via diffusion (extracellular to periplasm) (NAtex)
   Sodium [extracellular space] ⇌ Sodium [periplasm]
   Genes: WP_053935992.1 or WP_053938577.1

68. Ammonia transport via diffusion (extracellular to periplasm) (NH4tex)
   Ammonium [extracellular space] ⇌ Ammonium [periplasm]
   Genes: WP_053935992.1 or WP_053938577.1 (can also be spontaneous)

69. Nickel transport via diffusion (extracellular to periplasm) (NI2tex)
   Nickel [extracellular space] ⇌ Nickel [periplasm]
   Genes: WP_053935992.1 or WP_053938577.1

70. Nitrite transport via diffusion (extracellular to periplasm) (NO2tex)
   Nitrite [extracellular space] ⇌ Nitrite [periplasm]
   Genes: WP_053935992.1 or WP_053938577.1

71. Nitrate transport via diffusion (extracellular to periplasm) (NO3tex)
   Nitrate [extracellular space] ⇌ Nitrate [periplasm]
   Genes: WP_053935992.1 or WP_053938577.1

72. Oxaloacetate transport via diffusion extracellular to periplasm (OAAtex), EC 5.3.2.2
   Oxaloacetate [extracellular space] ⇌ Oxaloacetate [periplasm]

73. Octanoate transport via diffusion (extracellular to periplasm) (OCTAtex)
   Octanoate (n-C8:0) [extracellular space] ⇌ Octanoate (n-C8:0) [periplasm]

74. Orotate transport via diffusion (extracellular to periplasm) (OROTtex)
   Orotate [extracellular space] ⇌ Orotate [periplasm]

75. L-phenylalanine transport via diffusion (extracellular to periplasm) (PHEtex)
   L-Phenylalanine [extracellular space] ⇌ L-Phenylalanine [periplasm]

76. Phosphate transport via diffusion (extracellular to periplasm) (PItex)
   Phosphate [extracellular space] ⇌ Phosphate [periplasm]
   Genes: WP_053935992.1 or WP_053938577.1

77. L-Prolinylglycine transport via diffusion (extracellular to periplasm) (PROGLYtex)
   L-Prolinylglycine [extracellular space] ⇌ L-Prolinylglycine [periplasm]

78. Pyruvate transport via diffusion (extracellular to periplasm) (PYRtex)
   Pyruvate [extracellular space] ⇌ Pyruvate [periplasm]
   Genes: WP_053935992.1 or WP_053938577.1

79. Raffinose transport transport via diffusion extracellular to periplasm (RAFFtex)
   Raffinose [extracellular space] ⇌ Raffinose [periplasm]
   Genes: WP_053939114.1

80. Ribose transport via diffusion (extracellular to periplasm) (RIBtex)
   D-Ribose [extracellular space] ⇌ D-Ribose [periplasm]

81. Salicin transport transport via diffusion extracellular to periplasm (SALCNtex)
   Salicin [extracellular space] ⇌ Salicin [periplasm]
   Genes: WP_053939114.1

82. Sulfite transport via diffusion (extracellular to periplasm) (SO3tex)
   Sulfite [extracellular space] ⇌ Sulfite [periplasm]
   Genes: WP_053935992.1 or WP_053938577.1

83. Sulfate transport via diffusion (extracellular to periplasm) (SO4tex)
   Sulfate [extracellular space] ⇌ Sulfate [periplasm]
   Genes: WP_053935992.1 or WP_053938577.1

84. Spermidine transport via diffusion (extracellular to periplasm) (SPMDtex)
   Spermidine [extracellular space] ⇌ Spermidine [periplasm]

85. Sulfoaceate transport via diffusion (extracellular to periplasm) (SULFACtex)
   Sulfoacetate [extracellular space] ⇌ Sulfoacetate [periplasm]
   Genes: WP_053935992.1 or WP_053938577.1

86. Taurine transport via diffusion (extracellular to periplasm) (TAURtex)
   Taurine [extracellular space] ⇌ Taurine [periplasm]
   Genes: WP_053935992.1 or WP_053938577.1

87. Thiosulfate transport via diffusion (extracellular to periplasm) (TSULtex)
   Thiosulfate [extracellular space] ⇌ Thiosulfate [periplasm]
   Genes: WP_053935992.1 or WP_053938577.1

88. UMP transport via diffusion (extracellular to periplasm) (UMPtex)
   UMP [extracellular space] ⇌ UMP [periplasm]

89. L-valine transport via diffusion (extracellular to periplasm) (VALtex)
   L-Valine [extracellular space] ⇌ L-Valine [periplasm]
   Genes: WP_053935992.1 or WP_053938577.1

90. XMP transport via diffusion (extracellular to periplasm) (XMPtex)
   Xanthosine 5'-phosphate [extracellular space] ⇌ Xanthosine 5'-phosphate [periplasm]

91. D-xylose transport via diffusion (extracellular to periplasm) (XYLtex)
   D-Xylose [extracellular space] ⇌ D-Xylose [periplasm]

92. L-xylulose transport via diffusion (extracellular to periplasm) (XYLUtex)
   L-Xylulose [extracellular space] ⇌ L-Xylulose [periplasm]

93. Zinc (Zn+2) transport via diffusion (extracellular to periplasm) (Zn2tex)
   Zinc [extracellular space] ⇌ Zinc [periplasm]
   Genes: WP_053935992.1 or WP_053938577.1